L-valine biosynthesis in Qipengyuania nanhaisediminis

Class: Amino-acid biosynthesis. Proteins placed by automatic annotation (unreviewed entries).

Sub-pathway: L-valine from pyruvate
Step 1 of 4: acetolactate synthase (EC 2.2.1.6). Genes: SAMN04488060_1667 (A0A1I5MZB4), SAMN04488060_1669 (A0A1I5N0G7)
  2 pyruvate + H(+) = (2S)-2-acetolactate + CO2 [RHEA:25249]
Step 2 of 4: ketol-acid reductoisomerase (NADP(+)) (EC 1.1.1.86); ketol-acid reductoisomerase [NAD(P)(+)] (EC 1.1.1.383). Genes: ilvC (SAMN04488060_1670, A0A1I5N0I7)
  (2R)-2,3-dihydroxy-3-methylbutanoate + NADP(+) = (2S)-2-acetolactate + NADPH + H(+) [RHEA:22068]
  (2R,3R)-2,3-dihydroxy-3-methylpentanoate + NADP(+) = (S)-2-ethyl-2-hydroxy-3-oxobutanoate + NADPH + H(+) [RHEA:13493]
Step 3 of 4: dihydroxy-acid dehydratase (EC 4.2.1.9). Genes: ilvD (SAMN04488060_1507, A0A1I5MSI0)
  (2R)-2,3-dihydroxy-3-methylbutanoate = 3-methyl-2-oxobutanoate + H2O [RHEA:24809]
  (2R,3R)-2,3-dihydroxy-3-methylpentanoate = (S)-3-methyl-2-oxopentanoate + H2O [RHEA:27694]
Step 4 of 4: branched-chain-amino-acid transaminase (EC 2.6.1.42). Genes: SAMN04488060_1289 (A0A1I5MDX0)
  L-leucine + 2-oxoglutarate = 4-methyl-2-oxopentanoate + L-glutamate [RHEA:18321]
  L-isoleucine + 2-oxoglutarate = (S)-3-methyl-2-oxopentanoate + L-glutamate [RHEA:24801]
  L-valine + 2-oxoglutarate = 3-methyl-2-oxobutanoate + L-glutamate [RHEA:24813]
